Pathway: Mismatch repair - Streptomyces koyangensis
KEGG pathway sky03430
Organism: Streptomyces koyangensis (Prokaryotes > Bacteria > Actinomycetota > Streptomyces)
Derived from the reference map by orthology, which does not show that the pathway is active here.
Class: Genetic Information Processing > Replication and repair

Genes
* D0C37_09815: ATP-dependent DNA helicase UvrD2 [K03657; EC 5.6.2.4]
* D0C37_09835: ATP-dependent helicase [K03657; EC 5.6.2.4]
* D0C37_20850: DNA helicase UvrD [K03657; EC 5.6.2.4]
* pcrA (D0C37_20940): DNA helicase PcrA [K03657; EC 5.6.2.4]
* D0C37_22370: exodeoxyribonuclease VII large subunit [K03601; EC 3.1.11.6]
* D0C37_22365: exodeoxyribonuclease VII small subunit [K03602; EC 3.1.11.6]
* ssb (D0C37_16575): single-stranded DNA-binding protein [K03111]
* D0C37_22950: single-stranded DNA-binding protein [K03111]
* D0C37_25965: DNA polymerase III subunit alpha [K02337; EC 2.7.7.7]
* D0C37_16425: DNA polymerase III subunit beta [K02338; EC 2.7.7.7]
* D0C37_17115: DNA polymerase III subunit gamma and tau [K02343; EC 2.7.7.7]
* holA (D0C37_23595): DNA polymerase III subunit delta [K02340; EC 2.7.7.7]
* D0C37_17995: DNA polymerase III subunit delta' [K02341; EC 2.7.7.7]
* D0C37_05010: 3'-5' exonuclease [K02342; EC 2.7.7.7]
* D0C37_26970: DEDDh family exonuclease [K02342; EC 2.7.7.7]
* D0C37_28645: 3'-5' exonuclease [K02342; EC 2.7.7.7]
* ligA (D0C37_08230): NAD-dependent DNA ligase LigA [K01972; EC 6.5.1.2]
